mRNA surveillance pathway - Mauremys reevesii (Reeves's turtle)
KEGG pathway mrv03015
Organism: Mauremys reevesii (Reeves's turtle) (Eukaryotes > Animals > Reptiles > Testudines)
Derived from the reference map by orthology, which does not show that the pathway is active here.
Class: Genetic Information Processing > Translation

The mRNA surveillance pathway is a quality control mechanism that detects and degrades abnormal mRNAs. These pathways include nonsense-mediated mRNA decay (NMD), nonstop mRNA decay (NSD), and no-go decay (NGD). NMD is a mechanism that eliminates mRNAs containing premature translation-termination codons (PTCs). In vertebrates, PTCs trigger efficient NMD when located upstream of an exon junction complex (EJC). Upf3, together with Upf1 and Upf2, may signal the presence of the PTC to the 5'end of the transcript, resulting in decapping and rapid exonucleolytic digestion of the mRNA. In the NSD pathway, which targets mRNAs lacking termination codons, the ribosome is believed to translate through the 3' untranslated region and stall at the end of the poly(A) tail. NSD involves an eRF3-like protein, Ski7p, which is hypothesized to bind the empty A site of the ribosome and recruit the exosome to degrade the mRNA from the 3' end. NGD targets mRNAs with stalls in translation elongation for endonucleolytic cleavage in a process involving the Dom34 and Hbs1 proteins.

Interactions and regulation (reference wiring, genes placed by orthology):
  Key: -> activation, -| inhibition, => induced expression, =| repressed expression, --- binding, -+- dissociation, ..> indirect effect, -/- lost interaction, ... state change.
  NCBP1 --- NCBP2/120372404 [NCBP2]; UPF1
  NUDT21 --- CPSF6/CPSF7
  CLP1 --- PCF11
  the complex of FIP1L1/120372288 [FIP1L1] + CPSF3 + CPSF2 + CPSF1 + CPSF4/CPSF4L --- the complex of WDR33 + WDR82 + PPP1CC/PPP1CA/PPP1CB + SSU72
  NXF1 --- NXT2
  SYMPK --- the complex of CSTF1 + CSTF2 + CSTF3
  MSI1/MSI2/DAZAP1 --- PABPC1L/PABPC4/PABPC1
  ETF1 --- the complex of UPF1 + UPF2 + UPF3B/UPF3A
  the complex of UPF1 + UPF2 + UPF3B/UPF3A --- GSPT1
  GSPT1 --- PABPC1L/PABPC4/PABPC1
  SMG1 --- PPP2CB group (PPP2CB, PPP2R1A, PPP2R2D, PPP2R2B, PPP2R2A, PPP2R2C, PPP2R3A, PPP2R3B, PPP2R3C, PPP2R5D, PPP2R5A, PPP2R5C, PPP2R5E, PPP2R5B); SMG7
  SMG1 -> UPF1 (phosphorylation, binding/association)
  SMG7 --- SMG5; UPF1
  SMG5 --- UPF1
  PPP2CB group --- SMG5; SMG6
  SMG6 --- UPF1
  HBS1L --- PELO

Genes:
  RNMT (120396904): mRNA (guanine-N7-)-methyltransferase [K00565; EC 2.1.1.56]
  ETF1 (120370097): peptide chain release factor subunit 1 [K03265]
  GSPT1 (120373875): peptide chain release factor subunit 3 [K03267]
  PPP2R1A (120390223): serine/threonine-protein phosphatase 2A 65 kDa regulatory subunit A alpha isoform [K03456]
  PPP2R2D (120368713): serine/threonine-protein phosphatase 2A 55 kDa regulatory subunit B delta isoform isoform X1 [K04354]
  PPP2R2B (120370361): serine/threonine-protein phosphatase 2A 55 kDa regulatory subunit B beta isoform [K04354]
  PPP2R2A (120396945): serine/threonine-protein phosphatase 2A 55 kDa regulatory subunit B alpha isoform isoform X1 [K04354]
  PPP2R2C (120406186): protein phosphatase 2, regulatory subunit B, gamma isoform X1 [K04354]
  PPP2CB (120406290): serine/threonine-protein phosphatase 2A catalytic subunit beta isoform [K04382; EC 3.1.3.16]
  SYMPK (120388730): symplekin [K06100]
  PPP1CC (120386222): serine/threonine-protein phosphatase PP1-gamma catalytic subunit isoform X1 [K06269; EC 3.1.3.16]
  PPP1CA (120393418): serine/threonine-protein phosphatase PP1-alpha catalytic subunit [K06269; EC 3.1.3.16]
  PPP1CB (120401017): serine/threonine-protein phosphatase PP1-beta catalytic subunit isoform X1 [K06269; EC 3.1.3.16]
  PELO (120407640): protein pelota [K06965]
  SMG1 (120373022): serine/threonine-protein kinase SMG1 isoform X1 [K08873; EC 2.7.11.1]
  SMG6 (120387497): protein SMG6 [K11124; EC 3.1.-.-]
  SMG5 (120390278): protein SMG5 [K11125]
  PPP2R3A (120372613): serine/threonine-protein phosphatase 2A regulatory subunit B'' subunit alpha isoform X1 [K11583]
  PPP2R3B (120385727): serine/threonine-protein phosphatase 2A regulatory subunit B'' subunit beta isoform X1 [K11583]
  PPP2R3C (120404272): serine/threonine-protein phosphatase 2A regulatory subunit B'' subunit gamma isoform X1 [K11583]
  PPP2R5D (120400409): serine/threonine-protein phosphatase 2A 56 kDa regulatory subunit delta isoform isoform X1 [K11584]
  PPP2R5A (120400622): serine/threonine-protein phosphatase 2A 56 kDa regulatory subunit alpha isoform isoform X1 [K11584]
  PPP2R5C (120403591): serine/threonine-protein phosphatase 2A 56 kDa regulatory subunit gamma isoform isoform X1 [K11584]
  PPP2R5E (120403654): serine/threonine-protein phosphatase 2A 56 kDa regulatory subunit epsilon isoform isoform X1 [K11584]
  PPP2R5B (120409495): serine/threonine-protein phosphatase 2A 56 kDa regulatory subunit beta isoform [K11584]
  DDX39B (120392340): spliceosome RNA helicase DDX39B [K12812; EC 5.6.2.7]
  ACIN1 (120380869): LOW QUALITY PROTEIN: apoptotic chromatin condensation inducer in the nucleus [K12875]
  RBM8A (120390714): RNA-binding protein 8A [K12876]
  MAGOH (120371169): protein mago nashi homolog isoform X1 [K12877]
  ALYREF (120383769): THO complex subunit 4 [K12881]
  NCBP1 (120408013): nuclear cap-binding protein subunit 1 isoform X1 [K12882]
  120372404: nuclear cap-binding protein subunit 2 isoform X1 [K12883]
  NCBP2 (120372599): nuclear cap-binding protein subunit 2 [K12883]
  EIF4A3 (120401337): eukaryotic initiation factor 4A-III [K13025; EC 5.6.2.7]
  FUS (120403156): RNA-binding protein FUS isoform X1 [K13098]
  PNN (120403497): pinin [K13114]
  PABPC1L (120380889): polyadenylate-binding protein 1-like isoform X1 [K13126]
  PABPC4 (120389011): polyadenylate-binding protein 4 isoform X1 [K13126]
  PABPC1 (120396929): polyadenylate-binding protein 1 isoform X1 [K13126]
  SRRM1 (120389113): serine/arginine repetitive matrix protein 1 isoform X1 [K13171]
  RNGTT (120400375): mRNA-capping enzyme [K13917; EC 2.7.7.50, 3.6.1.74]
  NXF1 (120409268): nuclear RNA export factor [K14284]
  NXT2 (120371972): NTF2-related export protein 1/2 [K14285]
  PYM1 (120390993): partner of Y14 and mago [K14294]
  CASC3 (120392205): protein CASC3 [K14323]
  SAP18 (120395345): histone deacetylase complex subunit SAP18 [K14324]
  RNPS1 (120373544): RNA-binding protein with serine-rich domain 1 [K14325]
  UPF1 (120391551): regulator of nonsense transcripts 1 [K14326; EC 5.6.2.5, 5.6.2.3]
  UPF2 (120395240): regulator of nonsense transcripts 2 [K14327]
  UPF3B (120371794): regulator of nonsense transcripts 3 [K14328]
  UPF3A (120375010): regulator of nonsense transcripts 3 [K14328]
  PAPOLG (120402027): poly(A) polymerase [K14376; EC 2.7.7.19]
  PAPOLA (120403708): poly(A) polymerase [K14376; EC 2.7.7.19]
  LOC120380535 (120380535): polyadenylate-binding protein 2 [K14396]
  PABPN1L (120384270): polyadenylate-binding protein 2 [K14396]
  NUDT21 (120384451): cleavage and polyadenylation specificity factor subunit 5 [K14397]
  CPSF6 (120383155): cleavage and polyadenylation specificity factor subunit 6/7 [K14398]
  CPSF7 (120403932): cleavage and polyadenylation specificity factor subunit 6/7 [K14398]
  CLP1 (120403675): polyribonucleotide 5'-hydroxyl-kinase [K14399; EC 2.7.1.78]
  PCF11 (120405203): pre-mRNA cleavage complex 2 protein Pcf11 [K14400]
  CPSF1 (120398254): cleavage and polyadenylation specificity factor subunit 1 [K14401]
  CPSF2 (120404249): cleavage and polyadenylation specificity factor subunit 2 [K14402]
  CPSF3 (120401284): cleavage and polyadenylation specificity factor subunit 3 [K14403; EC 3.1.27.-]
  CPSF4 (120372910): cleavage and polyadenylation specificity factor subunit 4 [K14404]
  CPSF4L (120383178): cleavage and polyadenylation specificity factor subunit 4 [K14404]
  120372288: pre-mRNA 3'-end-processing factor FIP1 [K14405]
  FIP1L1 (120407149): pre-mRNA 3'-end-processing factor FIP1 [K14405]
  CSTF1 (120380296): cleavage stimulation factor subunit 1 [K14406]
  CSTF2 (120372372): cleavage stimulation factor subunit 2 [K14407]
  CSTF3 (120403282): cleavage stimulation factor subunit 3 [K14408]
  SMG7 (120369931): protein SMG7 [K14409]
  MSI1 (120385952): RNA-binding protein Musashi [K14411]
  MSI2 (120387424): RNA-binding protein Musashi [K14411]
  DAZAP1 (120391568): RNA-binding protein Musashi [K14411]
  HBS1L (120401451): elongation factor 1 alpha-like protein [K14416]
  WDR82 (120409265): COMPASS component SWD2 [K14962]
  WDR33 (120372492): polyadenylation factor subunit 2 [K15542]
  SSU72 (120387951): RNA polymerase II subunit A C-terminal domain phosphatase SSU72 [K15544; EC 3.1.3.16]
  LOC120387731 (120387731): ATP-dependent RNA helicase DDX19/DBP5 [K18655; EC 5.6.2.7]
  GLE1 (120386850): nucleoporin GLE1 [K18723]
  TARDBP (120387681): TAR DNA-binding protein 43 [K23600]
